Pathway: Phosphatidylinositol signaling system - Aythya fuligula (tufted duck)
KEGG pathway aful04070
Organism: Aythya fuligula (tufted duck) (Eukaryotes > Animals > Birds > Anseriformes)
Projected from a reference pathway through KEGG orthologs, so not all of it need apply to this organism.
Class: Environmental Information Processing > Signal transduction

Reactions
1D-myo-Inositol 3-phosphate => myo-Inositol. 1D-myo-Inositol 3-phosphate + H2O <=> myo-Inositol + Orthophosphate (R01187, EC 3.1.3.25). Catalysed by myo-inositol-1(or 4)-monophosphatase: IMPA2 (116485813), IMPA1 (116485953).
1-Phosphatidyl-D-myo-inositol => 1,2-Diacyl-sn-glycerol + Inositol 1-phosphate. 1-Phosphatidyl-D-myo-inositol + H2O <=> Inositol 1-phosphate + 1,2-Diacyl-sn-glycerol (R03332, EC 3.1.4.11). Catalysed by phosphatidylinositol phospholipase C, gamma-1: PLCG1 (116495680), 116486200; phosphatidylinositol phospholipase C, delta: PLCD3 (116498425), PLCD1 (116485501), PLCD4 (116490846); phosphatidylinositol phospholipase C, beta: PLCB4 (116487397), PLCB1 (116487565), PLCB2 (116490387); phosphatidylinositol phospholipase C, gamma-2: PLCG2 (116494152); phosphatidylinositol phospholipase C, epsilon: PLCE1 (116491545); phosphatidylinositol phospholipase C, zeta: PLCZ1 (116501903).
Inositol 1-phosphate => myo-Inositol. Inositol 1-phosphate + H2O <=> myo-Inositol + Orthophosphate (R01185, EC 3.1.3.25). Catalysed by myo-inositol-1(or 4)-monophosphatase: IMPA2, IMPA1.
1,2-Diacyl-sn-glycerol => Phosphatidate. ATP + 1,2-Diacyl-sn-glycerol <=> ADP + Phosphatidate (R02240, EC 2.7.1.107). Catalysed by diacylglycerol kinase (ATP): 116492561, DGKD (116492599), DGKK (116494607), DGKA (116499922), DGKZ (116490379), DGKH (116490597), DGKI (116496221), DGKE (116496441), DGKQ (116501064), DGKB (116486444).
Phosphatidate => CDP-diacylglycerol. CTP + Phosphatidate <=> Diphosphate + CDP-diacylglycerol (R01799, EC 2.7.7.41). Catalysed by phosphatidate cytidylyltransferase: CDS1 (116488871), CDS2 (116499344).
1-Phosphatidyl-D-myo-inositol => 1-Phosphatidyl-1D-myo-inositol 4-phosphate. ATP + 1-Phosphatidyl-D-myo-inositol <=> ADP + 1-Phosphatidyl-1D-myo-inositol 4-phosphate (R03361, EC 2.7.1.67). Catalysed by phosphatidylinositol 4-kinase A: PI4KA (116496359); phosphatidylinositol 4-kinase type 2: PI4K2B (116488646), PI4K2A (116491590); phosphatidylinositol 4-kinase B: PI4KB (116499776).
1-Phosphatidyl-1D-myo-inositol 4-phosphate => 1-Phosphatidyl-D-myo-inositol 4,5-bisphosphate. ATP + 1-Phosphatidyl-1D-myo-inositol 4-phosphate <=> ADP + 1-Phosphatidyl-D-myo-inositol 4,5-bisphosphate (R03469, EC 2.7.1.68). Catalysed by 1-phosphatidylinositol-4-phosphate 5-kinase: PIP5K1C (116499178), PIP5K1A (116499631), PIP5K1B (116501126).
1-Phosphatidyl-D-myo-inositol 4,5-bisphosphate => D-myo-Inositol 1,4,5-trisphosphate + 1,2-Diacyl-sn-glycerol. 1-Phosphatidyl-D-myo-inositol 4,5-bisphosphate + H2O <=> D-myo-Inositol 1,4,5-trisphosphate + 1,2-Diacyl-sn-glycerol (R03435, EC 3.1.4.11). Catalysed by phosphatidylinositol phospholipase C, gamma-1: PLCG1, 116486200; phosphatidylinositol phospholipase C, delta: PLCD3, PLCD1, PLCD4; phosphatidylinositol phospholipase C, beta: PLCB4, PLCB1, PLCB2; phosphatidylinositol phospholipase C, gamma-2: PLCG2; phosphatidylinositol phospholipase C, epsilon: PLCE1; phosphatidylinositol phospholipase C, zeta: PLCZ1.
D-myo-Inositol 1,4,5-trisphosphate => 1D-myo-Inositol 1,4-bisphosphate. D-myo-Inositol 1,4,5-trisphosphate + H2O <=> 1D-myo-Inositol 1,4-bisphosphate + Orthophosphate (R03394, EC 3.1.3.56). Catalysed by inositol polyphosphate 5-phosphatase INPP5A: INPP5A (116491245).
1D-myo-Inositol 1,4-bisphosphate => myo-Inositol 4-phosphate. 1D-myo-Inositol 1,3,4-trisphosphate + H2O <=> D-myo-Inositol 3,4-bisphosphate + Orthophosphate (R03427, EC 3.1.3.57). Catalysed by inositol polyphosphate 1-phosphatase: INPP1 (116499954).
myo-Inositol 4-phosphate => myo-Inositol. myo-Inositol 4-phosphate + H2O <=> myo-Inositol + Orthophosphate (R01186, EC 3.1.3.25). Catalysed by myo-inositol-1(or 4)-monophosphatase: IMPA2, IMPA1.
D-myo-Inositol 1,4,5-trisphosphate => 1D-myo-Inositol 1,3,4,5-tetrakisphosphate. ATP + D-myo-Inositol 1,4,5-trisphosphate <=> ADP + 1D-myo-Inositol 1,3,4,5-tetrakisphosphate (R03433, EC 2.7.1.127). Catalysed by 1D-myo-inositol-triphosphate 3-kinase: ITPKB (116488080), ITPKA (116489564).
1D-myo-Inositol 1,3,4,5-tetrakisphosphate => 1D-myo-Inositol 1,3,4-trisphosphate. 1D-myo-Inositol 1,3,4,5-tetrakisphosphate + H2O <=> 1D-myo-Inositol 1,3,4-trisphosphate + Orthophosphate (R03430, EC 3.1.3.56). Catalysed by inositol polyphosphate 5-phosphatase INPP5A: INPP5A.
1D-myo-Inositol 1,3,4-trisphosphate => D-myo-Inositol 3,4-bisphosphate. 1D-myo-Inositol 1,4-bisphosphate + H2O <=> myo-Inositol 4-phosphate + Orthophosphate (R03393, EC 3.1.3.57). Catalysed by inositol polyphosphate 1-phosphatase: INPP1.
1D-myo-Inositol 1,3,4-trisphosphate => 1D-myo-Inositol 1,3,4,6-tetrakisphosphate. ATP + 1D-myo-Inositol 1,3,4-trisphosphate <=> ADP + 1D-myo-Inositol 1,3,4,6-tetrakisphosphate (R03429, EC 2.7.1.159). Catalysed by inositol-1,3,4-trisphosphate 5/6-kinase / inositol-tetrakisphosphate 1-kinase: ITPK1 (116489779).
1D-myo-Inositol 1,3,4,6-tetrakisphosphate => 1D-myo-Inositol 1,3,4,5,6-pentakisphosphate. ATP + 1D-myo-Inositol 1,3,4,6-tetrakisphosphate <=> ADP + 1D-myo-Inositol 1,3,4,5,6-pentakisphosphate (R03478, EC 2.7.1.140). Catalysed by inositol-polyphosphate multikinase: IPMK (116491266).
1D-myo-Inositol 1,3,4,5,6-pentakisphosphate => Phytic acid. Phytic acid + ADP <=> 1D-myo-Inositol 1,3,4,5,6-pentakisphosphate + ATP (R05202, EC 2.7.1.158). Catalysed by inositol-pentakisphosphate 2-kinase: IPPK (116492880).
Phytic acid => 1-Diphosinositol pentakisphosphate. ATP + Phytic acid <=> ADP + 1-Diphosinositol pentakisphosphate (R05799, EC 2.7.4.24). Catalysed by inositol-hexakisphosphate/diphosphoinositol-pentakisphosphate 1-kinase: PPIP5K1 (116493311), PPIP5K2 (116501208).
1-Diphosinositol pentakisphosphate => 1D-myo-Inositol 1,5-bis(diphosphate) 2,3,4,6-tetrakisphosphate. ATP + 1-Diphosinositol pentakisphosphate <=> ADP + 1D-myo-Inositol 1,5-bis(diphosphate) 2,3,4,6-tetrakisphosphate (R10548, EC 2.7.4.21). Catalysed by inositol-hexakisphosphate 5-kinase: IP6K2 (116493003), IP6K1 (116493194), IP6K3 (116498880).
Phytic acid => 5-PP-InsP5. ATP + Phytic acid <=> ADP + 5-PP-InsP5 (R09087, EC 2.7.4.21). Catalysed by inositol-hexakisphosphate 5-kinase: IP6K2, IP6K1, IP6K3.
5-PP-InsP5 => 1D-myo-Inositol 1,5-bis(diphosphate) 2,3,4,6-tetrakisphosphate. ATP + 5-PP-InsP5 <=> ADP + 1D-myo-Inositol 1,5-bis(diphosphate) 2,3,4,6-tetrakisphosphate (R08964, EC 2.7.4.24). Catalysed by inositol-hexakisphosphate/diphosphoinositol-pentakisphosphate 1-kinase: PPIP5K1, PPIP5K2.
1D-myo-Inositol 1,3,4-trisphosphate => D-myo-Inositol 1,3-bisphosphate. 1D-myo-Inositol 1,3,4-trisphosphate + H2O <=> D-myo-Inositol 1,3-bisphosphate + Orthophosphate (R10950, EC 3.1.3.66). Catalysed by inositol polyphosphate-4-phosphatase: INPP4A (116486655), INPP4B (116488729).
D-myo-Inositol 1,3-bisphosphate => Inositol 1-phosphate. D-myo-Inositol 1,3-bisphosphate + H2O <=> Inositol 1-phosphate + Orthophosphate (R03330, EC 3.1.3.64). Catalysed by myotubularin: MTM1 (116494327).
1D-myo-Inositol 1,3,4,5-tetrakisphosphate => 1D-myo-Inositol 1,3,4,5,6-pentakisphosphate. ATP + 1D-myo-Inositol 1,3,4,5-tetrakisphosphate <=> ADP + 1D-myo-Inositol 1,3,4,5,6-pentakisphosphate (R10953, EC 2.7.1.151). Catalysed by inositol-polyphosphate multikinase: IPMK.
D-myo-Inositol 1,4,5-trisphosphate => 1D-myo-Inositol 1,4,5,6-tetrakisphosphate. ATP + D-myo-Inositol 1,4,5-trisphosphate <=> ADP + 1D-myo-Inositol 1,4,5,6-tetrakisphosphate (R05800, EC 2.7.1.151). Catalysed by inositol-polyphosphate multikinase: IPMK.
1D-myo-Inositol 1,4,5,6-tetrakisphosphate => 1D-myo-Inositol 1,3,4,5,6-pentakisphosphate. ATP + 1D-myo-Inositol 1,4,5,6-tetrakisphosphate <=> ADP + 1D-myo-Inositol 1,3,4,5,6-pentakisphosphate (R05801, EC 2.7.1.151). Catalysed by inositol-polyphosphate multikinase: IPMK.
1-Phosphatidyl-D-myo-inositol 4,5-bisphosphate => 1-Phosphatidyl-1D-myo-inositol 4-phosphate. 1-Phosphatidyl-D-myo-inositol 4,5-bisphosphate + H2O <=> 1-Phosphatidyl-1D-myo-inositol 4-phosphate + Orthophosphate (R04404, EC 3.1.3.36). Catalysed by inositol polyphosphate 5-phosphatase INPP5B/F: INPP5B (116498155), OCRL (116494537); inositol polyphosphate 5-phosphatase INPP5E: INPP5E (116496836); synaptojanin: SYNJ1 (116502116), SYNJ2 (116487237).
1-Phosphatidyl-1D-myo-inositol 4-phosphate => 1-Phosphatidyl-1D-myo-inositol 3,4-bisphosphate. ATP + 1-Phosphatidyl-1D-myo-inositol 4-phosphate <=> ADP + 1-Phosphatidyl-1D-myo-inositol 3,4-bisphosphate (R05795, EC 2.7.1.154). Catalysed by phosphatidylinositol-4-phosphate 3-kinase: PIK3C2G (116502339), PIK3C2B (116498702), PIK3C2A (116489576); phosphoinositide-3-kinase regulatory subunit alpha/beta/delta: PIK3R2 (116499089), PIK3R1 (116501170), 116491758.
1-Phosphatidyl-1D-myo-inositol 3,4-bisphosphate => 1-Phosphatidyl-1D-myo-inositol 3-phosphate. D-myo-Inositol 3,4-bisphosphate + H2O <=> 1D-myo-Inositol 3-phosphate + Orthophosphate (R04372, EC 3.1.3.66). Catalysed by inositol polyphosphate-4-phosphatase: INPP4A, INPP4B.
1-Phosphatidyl-1D-myo-inositol 3-phosphate => 1-Phosphatidyl-D-myo-inositol. 1-Phosphatidyl-1D-myo-inositol 3-phosphate + H2O <=> 1-Phosphatidyl-D-myo-inositol + Orthophosphate (R03363, EC 3.1.3.64, 3.1.3.67). Catalysed by myotubularin: MTM1; phosphatidylinositol-3,4,5-trisphosphate 3-phosphatase and dual-specificity protein phosphatase PTEN: PTEN (116491269).
1-Phosphatidyl-D-myo-inositol => 1-Phosphatidyl-1D-myo-inositol 3-phosphate. ATP + 1-Phosphatidyl-D-myo-inositol <=> ADP + 1-Phosphatidyl-1D-myo-inositol 3-phosphate (R03362, EC 2.7.1.137, 2.7.1.154). Catalysed by phosphatidylinositol 3-kinase: PIK3C3 (116500639); phosphatidylinositol-4-phosphate 3-kinase: PIK3C2G, PIK3C2B, PIK3C2A; phosphoinositide-3-kinase regulatory subunit alpha/beta/delta: PIK3R2, PIK3R1, 116491758.
1-Phosphatidyl-1D-myo-inositol 3-phosphate => 1-Phosphatidyl-1D-myo-inositol 3,5-bisphosphate. ATP + 1-Phosphatidyl-1D-myo-inositol 3-phosphate <=> ADP + 1-Phosphatidyl-1D-myo-inositol 3,5-bisphosphate (R05802, EC 2.7.1.150). Catalysed by 1-phosphatidylinositol-3-phosphate 5-kinase: PIKFYVE (116490543).
1-Phosphatidyl-1D-myo-inositol 3,5-bisphosphate => 1-Phosphatidyl-1D-myo-inositol 5-phosphate. 1-Phosphatidyl-1D-myo-inositol 3,5-bisphosphate + H2O <=> 1-Phosphatidyl-1D-myo-inositol 5-phosphate + Orthophosphate (R10928, EC 3.1.3.95). Catalysed by myotubularin: MTM1; myotubularin-related protein 1/2: MTMR2 (116501844), MTMR1 (116494337); myotubularin-related protein 3/4: MTMR3 (116496001), MTMR4 (116497119); myotubularin-related protein 6/7/8: MTMR6 (116502005), MTMR7 (116488518), MTMR8 (116494307); myotubularin-related protein 14: MTMR14 (116493219).
1-Phosphatidyl-1D-myo-inositol 5-phosphate => 1-Phosphatidyl-D-myo-inositol 4,5-bisphosphate. ATP + 1-Phosphatidyl-1D-myo-inositol 5-phosphate <=> ADP + 1-Phosphatidyl-D-myo-inositol 4,5-bisphosphate (R05803, EC 2.7.1.149). Catalysed by 1-phosphatidylinositol-5-phosphate 4-kinase: PIP4K2B (116498394), PIP4K2A (116485820).
1-Phosphatidyl-D-myo-inositol 4,5-bisphosphate => Phosphatidylinositol-3,4,5-trisphosphate. ATP + 1-Phosphatidyl-D-myo-inositol 4,5-bisphosphate <=> ADP + Phosphatidylinositol-3,4,5-trisphosphate (R04545, EC 2.7.1.153). Catalysed by phosphatidylinositol-4,5-bisphosphate 3-kinase catalytic subunit alpha/beta/delta: PIK3CA (116492299), PIK3CB (116492415), PIK3CD (116497623); phosphoinositide-3-kinase regulatory subunit alpha/beta/delta: PIK3R2, PIK3R1, 116491758.
Phosphatidylinositol-3,4,5-trisphosphate => 1-Phosphatidyl-D-myo-inositol 4,5-bisphosphate. Phosphatidylinositol-3,4,5-trisphosphate + H2O <=> 1-Phosphatidyl-D-myo-inositol 4,5-bisphosphate + Orthophosphate (R04513, EC 3.1.3.67). Catalysed by phosphatidylinositol-3,4,5-trisphosphate 3-phosphatase and dual-specificity protein phosphatase PTEN: PTEN.
1-Phosphatidyl-D-myo-inositol 4,5-bisphosphate => 1-Phosphatidyl-1D-myo-inositol 5-phosphate. 1-Phosphatidyl-D-myo-inositol 4,5-bisphosphate + H2O <=> 1-Phosphatidyl-1D-myo-inositol 5-phosphate + Orthophosphate (R08981, EC 3.1.3.78). Catalysed by phosphatidylinositol-4,5-bisphosphate 4-phosphatase: PIP4P2 (116486080).
Phosphatidylinositol-3,4,5-trisphosphate => 1-Phosphatidyl-1D-myo-inositol 3,4-bisphosphate. Phosphatidylinositol-3,4,5-trisphosphate + H2O <=> 1-Phosphatidyl-1D-myo-inositol 3,4-bisphosphate + Orthophosphate (R09827, EC 3.1.3.36, 3.1.3.86). Catalysed by inositol polyphosphate 5-phosphatase INPP5B/F: INPP5B, OCRL; phosphatidylinositol-3,4,5-trisphosphate 5-phosphatase 1: INPP5D (116492739); phosphatidylinositol-3,4,5-trisphosphate 5-phosphatase 2: INPPL1 (116502078), 116494418; inositol polyphosphate 5-phosphatase INPP5E: INPP5E; synaptojanin: SYNJ1, SYNJ2.
1-Phosphatidyl-1D-myo-inositol 3,4-bisphosphate => 1-Phosphatidyl-1D-myo-inositol 4-phosphate. 1-Phosphatidyl-1D-myo-inositol 3,4-bisphosphate + H2O <=> 1-Phosphatidyl-1D-myo-inositol 4-phosphate + Orthophosphate (R06875, EC 3.1.3.64). Catalysed by myotubularin: MTM1.
1-Phosphatidyl-1D-myo-inositol 4-phosphate => 1,2-Diacyl-sn-glycerol + 1D-myo-Inositol 1,4-bisphosphate. 1-Phosphatidyl-1D-myo-inositol 4-phosphate + H2O <=> 1D-myo-Inositol 1,4-bisphosphate + 1,2-Diacyl-sn-glycerol (R10952, EC 3.1.4.11). Catalysed by phosphatidylinositol phospholipase C, gamma-1: PLCG1, 116486200; phosphatidylinositol phospholipase C, delta: PLCD3, PLCD1, PLCD4; phosphatidylinositol phospholipase C, beta: PLCB4, PLCB1, PLCB2; phosphatidylinositol phospholipase C, gamma-2: PLCG2; phosphatidylinositol phospholipase C, epsilon: PLCE1; phosphatidylinositol phospholipase C, zeta: PLCZ1.
1-Phosphatidyl-1D-myo-inositol 4-phosphate => 1-Phosphatidyl-D-myo-inositol. 1-Phosphatidyl-1D-myo-inositol 4-phosphate + H2O <=> 1-Phosphatidyl-D-myo-inositol + Orthophosphate (R11680, EC 3.1.3.-). Catalysed by phosphatidylinositol 4-phosphatase: SACM1L (116485797); phosphatidylinositol 4-phosphatase: INPP5F (116491206).
1-Phosphatidyl-D-myo-inositol => 1-Phosphatidyl-1D-myo-inositol 5-phosphate. ATP + 1-Phosphatidyl-D-myo-inositol <=> ADP + 1-Phosphatidyl-1D-myo-inositol 5-phosphate (R10951, EC 2.7.1.150). Catalysed by 1-phosphatidylinositol-3-phosphate 5-kinase: PIKFYVE.

Other genes on the map
BPNT2 (116485876): Golgi-resident adenosine 3',5'-bisphosphate 3'-phosphatase [K15759; EC 3.1.3.7]
ITPR1 (116492888): LOW QUALITY PROTEIN: inositol 1,4,5-trisphosphate receptor type 1 [K04958]
ITPR2 (116488562): LOW QUALITY PROTEIN: inositol 1,4,5-trisphosphate receptor type 2 [K04959]
ITPR3 (116498720): inositol 1,4,5-trisphosphate receptor type 3 isoform X1 [K04960]
PRKCA (116496571): protein kinase C alpha type [K02677; EC 2.7.11.13]
PRKCB (116495441): protein kinase C beta type isoform X1 [K19662; EC 2.7.11.13]
CALM2 (116487273): calmodulin-2 [K02183]
CALML4 (116493714): calmodulin-like protein 4 [K02183]
CALM1 (116489394): calmodulin-1 [K02183]
116501561: calmodulin-beta-like [K02183]
116501563: calmodulin-like [K02183]
116501770: calmodulin, striated muscle [K02183]

Compounds on the reference map, across all species
Calcium cation; myo-Inositol; CDP-diacylglycerol; Phosphatidate; 1,2-Diacyl-sn-glycerol; Inositol 1-phosphate; 1-Phosphatidyl-D-myo-inositol; Phytic acid; 1D-myo-Inositol 1,4-bisphosphate; 1D-myo-Inositol 1,3,4-trisphosphate; D-myo-Inositol 1,4,5-trisphosphate; 1D-myo-Inositol 1,3,4,5-tetrakisphosphate; 1-Phosphatidyl-1D-myo-inositol 4-phosphate; 1D-myo-Inositol 1,3,4,5,6-pentakisphosphate; myo-Inositol 4-phosphate; 1D-myo-Inositol 3-phosphate; D-myo-Inositol 1,3-bisphosphate; D-myo-Inositol 3,4-bisphosphate; 1D-myo-Inositol 1,3,4,6-tetrakisphosphate; 1-Phosphatidyl-1D-myo-inositol 3-phosphate; 1-Phosphatidyl-D-myo-inositol 4,5-bisphosphate; Phosphatidylinositol-3,4,5-trisphosphate; 1-Diphosinositol pentakisphosphate; 5-PP-InsP5; 1-Phosphatidyl-1D-myo-inositol 3,4-bisphosphate; 1D-myo-Inositol 1,4,5,6-tetrakisphosphate; 1-Phosphatidyl-1D-myo-inositol 3,5-bisphosphate; 1-Phosphatidyl-1D-myo-inositol 5-phosphate; 1D-myo-Inositol 1,5-bis(diphosphate) 2,3,4,6-tetrakisphosphate

Related pathways
Calcium signaling pathway; Endocytosis; Focal adhesion
